# RNA biosynthesis > RNA polymerase I-dependent transcription > TFIf basal transcription factor heterodimer > small subunit

Organism: Physcomitrium patens
Source: MapMan bin assignment (PLAZA 5.0)

Genes assigned to this bin (1):
- LOC112274271 (uncharacterized LOC112274271)

Identifier: 15.2.5.1
Parent bin: RNA biosynthesis > RNA polymerase I-dependent transcription > TFIf basal transcription factor heterodimer
